Organism: Patulibacter medicamentivorans. Proteins placed by automatic annotation (unreviewed entries).

Sub-pathway: (S)-tetrahydrodipicolinate from L-aspartate
Step 1 of 4: aspartate kinase (EC 2.7.2.4). Genes: PAI11_24960 (H0E6P5)
  L-aspartate + ATP = 4-phospho-L-aspartate + ADP [RHEA:23776]
Step 2 of 4: aspartate-semialdehyde dehydrogenase (EC 1.2.1.11). Genes: asd (PAI11_24980, H0E6P7)
  L-aspartate 4-semialdehyde + phosphate + NADP(+) = 4-phospho-L-aspartate + NADPH + H(+) [RHEA:24284]
Step 3 of 4: 4-hydroxy-tetrahydrodipicolinate synthase (EC 4.3.3.7). Genes: dapA (PAI11_08000, H0E1Y8)
  L-aspartate 4-semialdehyde + pyruvate = (2S,4S)-4-hydroxy-2,3,4,5-tetrahydrodipicolinate + H2O + H(+) [RHEA:34171]
Step 4 of 4: 4-hydroxy-tetrahydrodipicolinate reductase (EC 1.17.1.8). Genes: dapB (PAI11_08030, H0E1Z1)
  (S)-2,3,4,5-tetrahydrodipicolinate + NADP(+) + H2O = (2S,4S)-4-hydroxy-2,3,4,5-tetrahydrodipicolinate + NADPH + H(+) [RHEA:35331]
  (S)-2,3,4,5-tetrahydrodipicolinate + NAD(+) + H2O = (2S,4S)-4-hydroxy-2,3,4,5-tetrahydrodipicolinate + NADH + H(+) [RHEA:35323]

Sub-pathway: LL-2,6-diaminopimelate from (S)-tetrahydrodipicolinate (succinylase route)
Step 1 of 3: 2,3,4,5-tetrahydropyridine-2,6-dicarboxylate N-succinyltransferase (EC 2.3.1.117). Genes: dapD (PAI11_11000, H0E2T5)
  (S)-2,3,4,5-tetrahydrodipicolinate + succinyl-CoA + H2O = (S)-2-succinylamino-6-oxoheptanedioate + CoA [RHEA:17325]

Sub-pathway: DL-2,6-diaminopimelate from LL-2,6-diaminopimelate
Step 1 of 1: diaminopimelate epimerase (EC 5.1.1.7). Genes: dapF (PAI11_11010, H0E2T6)
  (2S,6S)-2,6-diaminopimelate = meso-2,6-diaminopimelate [RHEA:15393]

Sub-pathway: L-lysine from DL-2,6-diaminopimelate
Step 1 of 1: diaminopimelate decarboxylase (EC 4.1.1.20). Genes: lysA (PAI11_36770, H0EA04)
  meso-2,6-diaminopimelate + H(+) = L-lysine + CO2 [RHEA:15101]

Pathway: L-lysine biosynthesis via DAP pathway (amino-acid biosynthesis) in Patulibacter medicamentivorans.
